# Fructose and mannose metabolism - Colossoma macropomum (tambaqui)
KEGG pathway cmao00051
Organism: Colossoma macropomum (tambaqui) (Eukaryotes > Animals > Fishes > Characiformes)
Projected from a reference pathway through KEGG orthologs, so not all of it need apply to this organism.
Class: Metabolism > Carbohydrate metabolism

## GDP-Man biosynthesis, Man => GDP-Man (module M01015, complete in this genome)
(1) D-Mannose => D-Mannose 6-phosphate. ATP + D-Mannose <=> ADP + D-Mannose 6-phosphate (R01326, EC 2.7.1.1). Catalysed by hexokinase: hk1 (118810584), hkdc1 (118810585), hk2 (118826948).
(2) D-Mannose 6-phosphate <=> D-Mannose 1-phosphate (R01818, EC 5.4.2.8). Catalysed by phosphomannomutase: pmm2 (118798299), pmm1 (118803681).
(3) D-Mannose 1-phosphate => GDP-mannose. GTP + D-Mannose 1-phosphate <=> Diphosphate + GDP-mannose (R00885, EC 2.7.7.13). Catalysed by mannose-1-phosphate guanylyltransferase: gmppb (118799844), gmppaa (118812113), gmppab (118807475).

## GDP-L-Fuc biosynthesis, GDP-Man => GDP-L-Fuc (module M01016, complete in this genome)
(1) GDP-mannose => GDP-4-dehydro-6-deoxy-D-mannose. GDP-mannose <=> GDP-4-dehydro-6-deoxy-D-mannose + H2O (R00888, EC 4.2.1.47). Catalysed by GDPmannose 4,6-dehydratase: gmds (118815651).
(2) GDP-4-dehydro-6-deoxy-D-mannose => GDP-L-fucose. GDP-L-fucose + NADP+ <=> GDP-4-dehydro-6-deoxy-D-mannose + NADPH + H+ (R05692, EC 1.1.1.271). Catalysed by GDP-L-fucose synthase: 118815864.

## Further reactions
* D-Fructose 6-phosphate <=> D-Mannose 6-phosphate. D-Mannose 6-phosphate <=> D-Fructose 6-phosphate (R00772, EC 5.3.1.8). Catalysed by mannose-6-phosphate isomerase: mpi (118811872).
* D-Fructose => D-Fructose 6-phosphate. ATP + D-Fructose <=> ADP + D-Fructose 6-phosphate (R00760, EC 2.7.1.1). Catalysed by hexokinase: hk1, hkdc1, hk2.
* D-Fructose 6-phosphate => D-Fructose 1,6-bisphosphate. ATP + D-Fructose 6-phosphate <=> ADP + D-Fructose 1,6-bisphosphate (R00756, EC 2.7.1.11). Catalysed by 6-phosphofructokinase 1: pfkpa (118815930), pfkma (118822272), pfklb (118818857), pfkpb (118801994), pfkla (118807628), 118808272.
* D-Fructose 1,6-bisphosphate => D-Fructose 6-phosphate. D-Fructose 1,6-bisphosphate + H2O <=> D-Fructose 6-phosphate + Orthophosphate (R00762, EC 3.1.3.11). Catalysed by fructose-1,6-bisphosphatase I: fbp1b (118814381), fbp2 (118827548), fbp1a (118827550).
* D-Fructose 1,6-bisphosphate <=> D-Glyceraldehyde 3-phosphate. D-Fructose 1,6-bisphosphate <=> Glycerone phosphate + D-Glyceraldehyde 3-phosphate (R01068, EC 4.1.2.13). Catalysed by fructose-bisphosphate aldolase, class I: aldob (118807059), aldoca (118799505), aldocb (118819782), aldoab (118809748).
* D-Glyceraldehyde 3-phosphate <=> Glycerone phosphate (R01015, EC 5.3.1.1). Catalysed by triosephosphate isomerase (TIM): tpi1a (118805940), tpi1b (118824871).
* beta-D-Fructose 2,6-bisphosphate => D-Fructose 6-phosphate. beta-D-Fructose 2,6-bisphosphate + H2O <=> D-Fructose 6-phosphate + Orthophosphate (R00763, EC 3.1.3.46). Catalysed by 6-phosphofructo-2-kinase / fructose-2,6-biphosphatase 3: pfkfb3 (118812342); fructose-2,6-bisphosphatase: tigara (118806700), tigarb (118812279); 6-phosphofructo-2-kinase / fructose-2,6-biphosphatase 1: 118823120, pfkfb1 (118822062); 6-phosphofructo-2-kinase / fructose-2,6-biphosphatase 2: pfkfb2a (118822690), pfkfb2b (118799354); 6-phosphofructo-2-kinase / fructose-2,6-biphosphatase 4: pfkfb4a (118799367), pfkfb4b (118808279).
* D-Fructose => D-Fructose 1-phosphate. ATP + D-Fructose <=> ADP + D-Fructose 1-phosphate (R00866, EC 2.7.1.3). Catalysed by ketohexokinase: khk (118823614).
* D-Fructose 1-phosphate <=> Glycerone phosphate + D-Glyceraldehyde (R02568, EC 4.1.2.13). Catalysed by fructose-bisphosphate aldolase, class I: aldob, aldoca, aldocb, aldoab.
* D-Glyceraldehyde => D-Glyceraldehyde 3-phosphate. ATP + D-Glyceraldehyde <=> ADP + D-Glyceraldehyde 3-phosphate (R01059, EC 2.7.1.28). Catalysed by triose/dihydroxyacetone kinase / FAD-AMP lyase (cyclizing): tkfc (118825458).
* beta-D-Fructose 2,6-bisphosphate => beta-D-Fructose 6-phosphate. beta-D-Fructose 2,6-bisphosphate + H2O <=> beta-D-Fructose 6-phosphate + Orthophosphate (R02731, EC 3.1.3.46). Catalysed by 6-phosphofructo-2-kinase / fructose-2,6-biphosphatase 3: pfkfb3; fructose-2,6-bisphosphatase: tigara, tigarb.
* D-Sorbitol <=> D-Fructose. D-Sorbitol + NAD+ <=> D-Fructose + NADH + H+ (R00875, EC 1.1.1.14). Catalysed by L-iditol 2-dehydrogenase: 118817593, 118817594.
* D-Sorbitol <=> alpha-D-Glucose. D-Sorbitol + NADP+ <=> alpha-D-Glucose + NADPH + H+ (R01787, EC 1.1.1.21). Catalysed by aldehyde reductase: 118812638, 118812639.
* alpha-D-Glucose <=> D-Fructose (R00878, EC 5.3.1.5). Catalysed by xylose isomerase: 118798754.
* L-Fucose => L-Fucose 1-phosphate. ATP + L-Fucose <=> ADP + L-Fucose 1-phosphate (R03161, EC 2.7.1.52). Catalysed by fucokinase: 118811980.
* L-Fucose 1-phosphate <=> GDP-L-fucose. GTP + L-Fucose 1-phosphate <=> Diphosphate + GDP-L-fucose (R01951, EC 2.7.7.30). Catalysed by fucose-1-phosphate guanylyltransferase: fpgt (118813938).
* L-Fuconate => 2-Dehydro-3-deoxy-L-fuconate. L-Fuconate <=> 2-Dehydro-3-deoxy-L-fuconate + H2O (R03688, EC 4.2.1.68). Catalysed by L-fuconate dehydratase: enosf1 (118825809).

## Compounds on the reference map, across all species
D-Fructose 6-phosphate; D-Fructose; GDP-mannose; Glycerone phosphate; D-Glyceraldehyde 3-phosphate; D-Mannose; (S)-Lactate; L-Sorbose; alpha-D-Glucose; D-Mannose 6-phosphate; GDP-L-fucose; D-Fructose 1,6-bisphosphate; Mannitol; (S)-Lactaldehyde; Mannan; L-Rhamnose; D-Glyceraldehyde; D-Mannose 1-phosphate; D-Mannitol 1-phosphate; beta-D-Fructose 2,6-bisphosphate; D-Sorbitol; L-Rhamnulose; GDP-D-mannuronate; L-Fucose; D-Fructose 1-phosphate; Sorbitol 6-phosphate; L-Fuculose 1-phosphate; L-Rhamnulose 1-phosphate; GDP-4-dehydro-6-deoxy-D-mannose; Fructan; D-Allose; L-Fuconate; L-Fuculose; (Alginate)n; L-Rhamnonate; L-Rhamnofuranose; 1,4-beta-D-Mannan; Sorbose 1-phosphate; D-Allose 6-phosphate; GDP-6-deoxy-D-talose; L-Fucose 1-phosphate; L-Rhamnono-1,4-lactone; GDP-6-deoxy-D-mannose; beta-D-Fructose 2-phosphate; 2-Dehydro-3-deoxy-L-fuconate; 2-Dehydro-3-deoxy-L-rhamnonate; (beta-D-Mannuronate)n; Oligouronide with 4-deoxy-alpha-L-erythro-hex-4-enopyranuronosyl group; ADP-mannose; 2-(alpha-D-Mannosyl)-3-phosphoglycerate; 2-O-(alpha-D-Mannosyl)-D-glycerate; L-Fucono-1,5-lactone; D-Allulose 6-phosphate; 2,4-Diketo-3-deoxy-L-fuconate; beta-L-Fucopyranose

## Modules complete in this genome
* GDP-L-Fuc biosynthesis, GDP-Man => GDP-L-Fuc (M01016)
* GDP-Man biosynthesis, Man => GDP-Man (M01015)
* GDP-Man biosynthesis, Fru-6P => GDP-Man (M01000)

## Related pathways
* Glycolysis / Gluconeogenesis; Galactose metabolism; Ascorbate and aldarate metabolism; N-Glycan biosynthesis; Amino sugar and nucleotide sugar metabolism; Pyruvate metabolism
